A KEGG organism pathway
Organism: Yersinia massiliensis (Prokaryotes > Bacteria > Enterobacteria > Yersinia)
Derived from the reference map by orthology, which does not show that the pathway is active here.

Reactions
2,5-Dichloro-carboxymethylenebut-2-en-4-olide => 2,5-Dichloro-4-oxohex-2-enedioate. 2,5-Dichloro-carboxymethylenebut-2-en-4-olide + H2O <=> 2,5-Dichloro-4-oxohex-2-enedioate (R06835, EC 3.1.1.45). Catalysed by carboxymethylenebutenolidase: DA391_21595.
cis-2-Chloro-4-carboxymethylenebut-2-en-1,4-olide => 2-Chloromaleylacetate. cis-2-Chloro-4-carboxymethylenebut-2-en-1,4-olide + H2O <=> 2-Chloromaleylacetate (R05511, EC 3.1.1.45). Catalysed by carboxymethylenebutenolidase: DA391_21595.
trans-4-Carboxymethylenebut-2-en-4-olide => 2-Maleylacetate. trans-4-Carboxymethylenebut-2-en-4-olide + H2O <=> 2-Maleylacetate (R06838, EC 3.1.1.45). Catalysed by carboxymethylenebutenolidase: DA391_21595.
cis-4-Carboxymethylenebut-2-en-4-olide => 2-Maleylacetate. cis-4-Carboxymethylenebut-2-en-4-olide + H2O <=> 2-Maleylacetate (R03893, EC 3.1.1.45). Catalysed by carboxymethylenebutenolidase: DA391_21595.
Protoanemonin => cis-Acetylacrylate. Protoanemonin + H2O <=> cis-Acetylacrylate (R05510, EC 3.1.1.45). Catalysed by carboxymethylenebutenolidase: DA391_21595.
2,3,5-Trichlorodienelactone => 2,3,5-Trichloromaleylacetate. 2,3,5-Trichlorodienelactone + H2O <=> 2,3,5-Trichloromaleylacetate (R09136, EC 3.1.1.45). Catalysed by carboxymethylenebutenolidase: DA391_21595.

Name of this pathway: Chlorocyclohexane and chlorobenzene degradation - Yersinia massiliensis
KEGG pathway yma00361
Class: Metabolism > Xenobiotics biodegradation and metabolism
